EMBL GEMs Treponema maltophilum ATCC 51939: Secondary transporters
Organism: Treponema maltophilum ATCC 51939
3 reactions and 1 gene.
The model file names no subsystems; reactions are grouped by the subsystem or pathway that their identifiers have in BiGG, VMH, KEGG or MetaCyc, so a group may be only a fragment of its pathway.

1. Chorismate transport inout via proton symport (CHORt2)
   H+ [extracellular space] + Chorismate [extracellular space] <-> Chorismate [cytosol] + H+ [cytosol]

2. 2-dehydro-3-deoxy-D-gluconate transport via proton symport, reversible (DDGLCNt2r)
   2-Dehydro-3-deoxy-D-gluconate [extracellular space] + H+ [extracellular space] <-> 2-Dehydro-3-deoxy-D-gluconate [cytosol] + H+ [cytosol]

3. D sorbitol transport in via proton symport (SBTt2)
   H+ [extracellular space] + D-Sorbitol [extracellular space] -> H+ [cytosol] + D-Sorbitol [cytosol]
   Genes: WP_016524599.1